# Phytohormone action > gibberellin > perception and signal transduction > receptor protein (GID1)

Organism: Cucumis sativus L.
Source: MapMan bin assignment (PLAZA 5.0)

Genes assigned to this bin (2):
- CsaV3_1G039360
- CsaV3_7G028420

Identifier: 11.6.2.1
Parent bin: Phytohormone action > gibberellin > perception and signal transduction
